Organism: Streptomyces pratensis ATCC 33331. Proteins placed by automatic annotation (unreviewed entries).

Sub-pathway: L-methionine from S-methyl-5-thio-alpha-D-ribose 1-phosphate
Step 1 of 6: S-methyl-5-thioribose-1-phosphate isomerase (EC 5.3.1.23). Genes: mtnA (Sfla_3893, A0A8D4BHT4)
  5-(methylsulfanyl)-alpha-D-ribose 1-phosphate = 5-(methylsulfanyl)-D-ribulose 1-phosphate [RHEA:19989]

Pathway: L-methionine biosynthesis via salvage pathway (amino-acid biosynthesis) in Streptomyces pratensis ATCC 33331.
